External stimuli response > pathogen > defense mechanisms > systemic acquired resistance (SAR) > pipecolic acid metabolism > pipecolate oxidase (SOX)
Selaginella moellendorffii, MapMan bin assignment (PLAZA 5.0)

Identifier: 26.9.3.1.5.4
Parent bin: External stimuli response > pathogen > defense mechanisms > systemic acquired resistance (SAR) > pipecolic acid metabolism

Genes assigned to this bin (1):
- SMO115G0125
